One subsystem of EMBL GEMs Devosia crocina IPL20, a genome-scale metabolic model of Devosia crocina IPL20: 91 reactions and 82 genes.
The model file names no subsystems; reactions are grouped by the subsystem or pathway that their identifiers have in BiGG, VMH, KEGG or MetaCyc, so a group may be only a fragment of its pathway.

1. 2-dehydro-D-gluconate reductase (NADH)
   H+ + NADH + 2-Dehydro-D-gluconate → D-Gluconate + NAD+  (cytosol)
   Genes: WP_092420154.1

2. 5-dehydro-D-gluconate reductase, EC 1.1.1.69
   5-Dehydro-D-gluconate + H+ + NADPH ⇌ D-Gluconate + NADP+  (cytosol)
   Genes: WP_092420145.1

3. Gluconokinase, EC 2.7.1.12
   ATP + D-Gluconate → 6-Phospho-D-gluconate + ADP + H+  (cytosol)
   Genes: WP_092420148.1 or WP_092422188.1

4. 2-dehydro-D-gluconate reductase (NADPH), EC 1.1.1.215
   H+ + NADPH + 2-Dehydro-D-gluconate → D-Gluconate + NADP+  (cytosol)
   Genes: WP_092420154.1

5. 2hh24dd hydratase
   H2O + 2-Hydroxyhepta-2-4-dienedioate → 2,4-Dihydroxyhept-2-enedioate  (cytosol)

6. 2,4-dihydroxyhept-2-ene-1,7-dioic acid aldolase, EC 4.1.2.52
   2,4-Dihydroxyhept-2-enedioate → Pyruvate + Succinic semialdehyde  (cytosol)
   Genes: WP_092426921.1

7. 2-dehydro-3-deoxy-6-phosphogalactonate aldolase, EC 4.1.2.55
   2-Dehydro-3-deoxy-D-galactonate 6-phosphate ⇌ Glyceraldehyde 3-phosphate + Pyruvate  (cytosol)
   Genes: WP_092423150.1

8. Methylisocitrate lyase, EC 4.1.3.30
   Methylisocitrate ⇌ Pyruvate + Succinate  (cytosol)
   Genes: WP_092420332.1

9. Arabinose-5-phosphate isomerase, EC 5.3.1.13
   D-Ribulose 5-phosphate ⇌ D-Arabinose 5-phosphate  (cytosol)
   Genes: WP_092421328.1

10. Acetate-CoA ligase (ADP-forming), EC 6.2.1.13
   ATP + CoA + Propionate (n-C3:0) → ADP + Phosphate + Propanoyl-CoA  (cytosol)
   Genes: WP_092421865.1

11. 2-methylcitrate synthase, EC 2.3.3.5
   H2O + Oxaloacetate + Propanoyl-CoA → 2-Methylcitrate + CoA + H+  (cytosol)
   Genes: WP_092420329.1

12. 2-methylcitrate dehydratase, EC 4.2.1.79
   2-Methylcitrate → Cis-2-Methylaconitate + H2O  (cytosol)
   Genes: WP_092420326.1

13. 2-methylisocitrate dehydratase, EC 4.2.1.99
   Cis-2-Methylaconitate + H2O ⇌ Methylisocitrate  (cytosol)
   Genes: WP_092424732.1 or WP_092425882.1

14. N-acetylmuramate 6-phosphate hydrolase, EC 4.2.1.126
   N-acetylmuramate 6-phosphate + H2O → N-Acetyl-D-glucosamine 6-phosphate + D-Lactate  (cytosol)
   Genes: WP_092420793.1

15. N-acetylglucosamine-6-phosphate deacetylase, EC 3.5.1.25
   N-Acetyl-D-glucosamine 6-phosphate + H2O → Acetate + D-Glucosamine 6-phosphate  (cytosol)
   Genes: WP_092424209.1

16. N-acetylmannosamine 6-phosphate epimerase, EC 5.1.3.9
   N-Acetyl-D-mannosamine 6-phosphate ⇌ N-Acetyl-D-glucosamine 6-phosphate  (cytosol)
   Genes: WP_092423819.1

17. Alcohol dehydrogenase (glycerol), EC 1.1.1.72
   D-Glyceraldehyde + H+ + NADH ⇌ Glycerol + NAD+  (cytosol)
   Genes: WP_092423010.1 or WP_092426512.1

18. Glycerol kinase, EC 2.7.1.30
   ATP + Glycerol → ADP + Glycerol 3-phosphate + H+  (cytosol)
   Genes: WP_092425032.1 or WP_092426631.1

19. Glycerol-3-phosphate dehydrogenase (NADP), EC 1.1.1.94
   Glycerol 3-phosphate + NADP+ ⇌ Dihydroxyacetone phosphate + H+ + NADPH  (cytosol)
   Genes: WP_092425934.1

20. Alkaline phosphatase, EC 3.1.3.2
   Dihydroxyacetone phosphate + H2O → Dihydroxyacetone + Phosphate  (cytosol)
   Genes: WP_092424068.1

21. Rhamnulose-1-phosphate aldolase, EC 4.1.2.19
   L-Rhamnulose 1-phosphate ⇌ Dihydroxyacetone phosphate + L-Lactaldehyde  (cytosol)

22. Lactaldehyde dehydrogenase, EC 1.2.1.22
   H2O + L-Lactaldehyde + NAD+ → 2 H+ + L-Lactate + NADH  (cytosol)
   Genes: WP_092419949.1 or WP_092423010.1

23. Lacaldehyde reductase (S-propane-1,2-diol forming), EC 1.1.1.77
   H+ + L-Lactaldehyde + NADH ⇌ (S)-Propane-1,2-diol + NAD+  (cytosol)
   Genes: WP_092426512.1

24. Alcohol dehydrogenase (butanol), EC 1.1.1, 1.1.1.-
   NAD+ + Butanol ⇌ Butanal + H+ + NADH  (cytosol)
   Genes: WP_092426512.1

25. Aldehyde dehydrogenase (butanal, NAD)
   Butanal + H2O + NAD+ → Butyrate (n-C4:0) + 2 H+ + NADH  (cytosol)
   Genes: WP_092419949.1

26. Allantoate amidohydrolase, EC 3.5.3.9
   Allantoate + 2 H+ + 2 H2O → CO2 + 2 Ammonium + (-)-Ureidoglycolate  (cytosol)
   Genes: WP_092419930.1

27. N-acetyl-D-mannosamine kinase, EC 2.7.1.60
   N-Acetyl-D-mannosamine + ATP → N-Acetyl-D-mannosamine 6-phosphate + ADP + H+  (cytosol)
   Genes: WP_092426492.1 or WP_092426845.1

28. L-fucose isomerase, EC 5.3.1.3
   D Arabinose ⇌ D-Ribulose  (cytosol)
   Genes: WP_092426085.1

29. 3,5-cyclic-nucleotide phosphodiesterase
   H2O + Cyclic diguanosine monophosphate → H+ + 5-Phosphoguanylyl(3->5)guanosine  (cytosol)
   Genes: WP_092420118.1 or WP_092421225.1 or WP_092422876.1 or WP_092426280.1 or WP_092426416.1

30. Fructose-1-phosphate kinase, EC 2.7.1.56
   ATP + D-Fructose 1-phosphate → ADP + D-Fructose 1,6-bisphosphate + H+  (cytosol)

31. Glycerol-2-phosphate phosphatase, EC 3.1.3.19
   Glycerol 2-phosphate + H2O → Glycerol + Phosphate  (cytosol)
   Genes: WP_092419621.1 or WP_092424918.1

32. Galactarate dehydratase, EC 4.2.1.42
   D-Galactarate → 5-Dehydro-4-deoxy-D-glucarate + H2O  (cytosol)
   Genes: WP_092423685.1

33. 5-dehydro-4-deoxyglucarate aldolase, EC 4.1.2.20
   5-Dehydro-4-deoxy-D-glucarate → 2-Hydroxy-3-oxopropanoate + Pyruvate  (cytosol)
   Genes: WP_092426921.1

34. Hydroxypyruvate isomerase, EC 5.3.1.22
   Hydroxypyruvate ⇌ 2-Hydroxy-3-oxopropanoate  (cytosol)
   Genes: WP_092426025.1

35. Galactonate dehydratase, EC 4.2.1.6
   D-Galactonate → 2-Dehydro-3-deoxy-D-galactonate + H2O  (cytosol)
   Genes: WP_092420538.1 or WP_092423150.1

36. 2-dehydro-3-deoxygalactonokinase, EC 2.7.1.58
   2-Dehydro-3-deoxy-D-galactonate + ATP → 2-Dehydro-3-deoxy-D-galactonate 6-phosphate + ADP + H+  (cytosol)
   Genes: WP_092423147.1

37. A-galactosidase (melibiose), EC 3.2.1.22
   H2O + Melibiose → D-Galactose + D-Glucose  (cytosol)
   Genes: WP_092424259.1 or WP_092424263.1

38. Galactokinase, EC 2.7.1.6
   ATP + D-Galactose ⇌ ADP + Alpha-D-Galactose 1-phosphate + H+  (cytosol)

39. Xylose isomerase, EC 5.3.1.5
   D-Glucose ⇌ D-Fructose  (cytosol)
   Genes: WP_092426079.1

40. Hexokinase (D-fructose:ATP), EC 2.7.1.4
   ATP + D-Fructose → ADP + D-Fructose 6-phosphate + H+  (cytosol)
   Genes: WP_092419238.1 or WP_092420374.1

41. Glucuronate isomerase (D-glucuronate), EC 5.3.1.12
   D-Glucuronate ⇌ D-Fructuronate  (cytosol)
   Genes: WP_092425355.1

42. Mannonate oxidoreductase, EC 1.1.1.57
   D-Mannonate + NAD+ ⇌ D-Fructuronate + H+ + NADH  (cytosol)
   Genes: WP_092426502.1

43. Glucuronate isomerase (D-galacturonate), EC 5.3.1.12
   D-Galacturonate ⇌ D-Tagaturonate  (cytosol)
   Genes: WP_092425355.1

44. Hexokinase (D-mannose:ATP), EC 2.7.1.7
   ATP + D-Mannose → ADP + H+ + D-Mannose 6-phosphate  (cytosol)
   Genes: WP_092420374.1

45. Phosphomannomutase, EC 5.4.2.8
   D-Mannose 1-phosphate ⇌ D-Mannose 6-phosphate  (cytosol)
   Genes: WP_092422252.1

46. Hydroxypyruvate reductase (NADH), EC 1.1.1.81
   H+ + Hydroxypyruvate + NADH → (R)-Glycerate + NAD+  (cytosol)
   Genes: WP_092419788.1 or WP_092420154.1 or WP_092425166.1 or WP_092426740.1

47. Hydroxypyruvate reductase (NADPH), EC 1.1.1.81
   H+ + Hydroxypyruvate + NADPH → (R)-Glycerate + NADP+  (cytosol)
   Genes: WP_092420154.1 or WP_092425166.1

48. L-idonate 5-dehydrogenase, EC 1.1.1.366
   5-Dehydro-D-gluconate + H+ + NADH ⇌ L-Idonate + NAD+  (cytosol)
   Genes: WP_092423751.1

49. L-indonate 5-dehydrogenase (NADP), EC 1.1.1.264
   5-Dehydro-D-gluconate + H+ + NADPH → L-Idonate + NADP+  (cytosol)
   Genes: WP_092423751.1

50. Ketoinositol reductase
   Myo-Inositol + NADP+ ⇌ H+ + NADPH + 2-Inosose  (cytosol)
   Genes: WP_092420540.1 or WP_092425812.1

51. B-galactosidase, EC 3.2.1.23
   H2O + Lactose → D-Galactose + D-Glucose  (cytosol)
   Genes: WP_092420739.1 or WP_092423154.1

52. B-galactosidase, EC 3.2.1.23
   H2O + Lactose → D-Galactose + D-Glucose  (periplasm)

53. Maltodextrin glucosidase (maltoheptaose), EC 3.2.1.20
   H2O + Maltoheptaose → D-Glucose + Maltohexaose  (cytosol)
   Genes: WP_092423773.1

54. Maltodextrin glucosidase (maltohexaose), EC 3.2.1.20
   H2O + Maltohexaose → D-Glucose + Maltopentaose  (cytosol)
   Genes: WP_092423773.1

55. Maltodextrin glucosidase (maltopentaose), EC 3.2.1.74
   H2O + Maltopentaose → D-Glucose + Maltotetraose  (cytosol)
   Genes: WP_092423773.1

56. Maltodextrin glucosidase (maltotetraose)
   H2O + Maltotetraose → D-Glucose + Maltotriose  (cytosol)
   Genes: WP_092423773.1

57. Maltodextrin glucosidase (maltotriose), EC 3.2.1.20
   H2O + Maltotriose → D-Glucose + Maltose  (cytosol)
   Genes: WP_092423773.1

58. Maltooligosyltrehalose synthase (maltotetraose)
   Maltotetraose → Maltosyltrehalose  (cytosol)

59. Maltooligosyltrehalose trehalohydrolase (maltosyltrehalose)
   H2O + Maltosyltrehalose → Maltose + Trehalose  (cytosol)
   Genes: WP_092423111.1

60. Alpha,alpha-trehalase, EC 3.2.1.28
   H2O + Trehalose → 2 D-Glucose  (cytosol)

61. Maltooligosyltrehalose synthase (maltopentaose)
   Maltopentaose → Maltotriosyltrehalose  (cytosol)

62. Maltooligosyltrehalose trehalohydrolase (maltotriosyltrehalose)
   H2O + Maltotriosyltrehalose → Maltotriose + Trehalose  (cytosol)
   Genes: WP_092423111.1

63. Maltooligosyltrehalose synthase (maltohexaose)
   Maltohexaose → Maltotetraosyltrehalose  (cytosol)

64. Maltooligosyltrehalose trehalohydrolase (maltotetraosyltrehalose)
   H2O + Maltotetraosyltrehalose → Maltotetraose + Trehalose  (cytosol)
   Genes: WP_092423111.1

65. D-mannonate hydrolyase, EC 4.2.1.8
   D-Mannonate → 2-Dehydro-3-deoxy-D-gluconate + H2O  (cytosol)
   Genes: WP_092420994.1 or WP_092422655.1

66. 2-dehydro-3-deoxygluconokinase, EC 2.7.1.45
   2-Dehydro-3-deoxy-D-gluconate + ATP → 2-Dehydro-3-deoxy-D-gluconate 6-phosphate + ADP + H+  (cytosol)
   Genes: WP_092426504.1

67. Maltooligosyltrehalose synthase (maltoheptaose)
   Maltoheptaose → Maltopentaosyltrehalose  (cytosol)

68. Maltooligosyltrehalose trehalohydrolase (maltopentaosyltrehalose)
   H2O + Maltopentaosyltrehalose → Maltopentaose + Trehalose  (cytosol)
   Genes: WP_092423111.1

69. Phosphoglycolate phosphatase, EC 3.1.3.18
   2-Phosphoglycolate + H2O → Glycolate + Phosphate  (cytosol)
   Genes: WP_092423427.1 or WP_092424082.1 or WP_092426499.1

70. Glycolate oxidase
   2-Demethylmenaquinone 8 + Glycolate → 2-Demethylmenaquinol 8 + Glyoxylate  (cytosol)

71. Phosphoglucomutase, EC 5.4.2.5
   D-Glucose 1-phosphate ⇌ D-Glucose 6-phosphate  (cytosol)
   Genes: WP_092419698.1 or WP_092422252.1 or WP_092424837.1 or WP_092426499.1

72. Alpha,alpha-trehalose-phosphate synthase (UDP-forming), EC 2.4.1.15
   D-Glucose 6-phosphate + UDPglucose → H+ + Alpha,alpha'-Trehalose 6-phosphate + UDP  (cytosol)
   Genes: WP_092421125.1

73. Trehalose-6-phosphate hydrolase, EC 3.2.1.93
   H2O + Alpha,alpha'-Trehalose 6-phosphate → D-Glucose 6-phosphate + D-Glucose  (cytosol)
   Genes: WP_092423773.1

74. Trehalose-phosphatase, EC 3.1.3.12
   H2O + Alpha,alpha'-Trehalose 6-phosphate → Phosphate + Trehalose  (cytosol)
   Genes: WP_092421125.1 or WP_092421126.1

75. Phosphopentomutase, EC 5.4.2, 5.4.2.2, 5.4.2.7
   Alpha-D-Ribose 1-phosphate ⇌ Alpha-D-Ribose 5-phosphate  (cytosol)
   Genes: WP_092421546.1 or WP_092422252.1 or WP_092425194.1

76. Phosphopentomutase 2 (deoxyribose), EC 5.4.2.7
   2-Deoxy-D-ribose 1-phosphate ⇌ 2-Deoxy-D-ribose 5-phosphate  (cytosol)
   Genes: WP_092425194.1

77. Deoxyribose-phosphate aldolase, EC 4.1.2.4
   2-Deoxy-D-ribose 5-phosphate → Acetaldehyde + Glyceraldehyde 3-phosphate  (cytosol)
   Genes: WP_092425199.1

78. Aldehyde dehydrogenase (acetaldehyde, NAD), EC 1.2.1.5
   Acetaldehyde + H2O + NAD+ → Acetate + 2 H+ + NADH  (cytosol)
   Genes: WP_092419949.1 or WP_092421461.1 or WP_092426514.1

79. Ribokinase, EC 2.7.1.15
   ATP + D-Ribose → ADP + H+ + Alpha-D-Ribose 5-phosphate  (cytosol)
   Genes: WP_092426760.1

80. L-rhamnose isomerase, EC 5.3.1.14
   L-Rhamnose ⇌ L-Rhamnulose  (cytosol)
   Genes: WP_092424688.1

81. Rhamnulokinase, EC 2.7.1.5
   ATP + L-Rhamnulose → ADP + H+ + L-Rhamnulose 1-phosphate  (cytosol)

82. Sucrose hydrolyzing enzyme, EC 3.2.1.48
   H2O + Sucrose → D-Fructose + D-Glucose  (cytosol)
   Genes: WP_092423773.1

83. UDPglucose 4-epimerase, EC 5.1.3.2
   UDPglucose ⇌ UDPgalactose  (cytosol)
   Genes: WP_092419258.1 or WP_092420079.1 or WP_092424409.1 or WP_092424411.1 or WP_092425321.1

84. 4-methyl-2-oxopentaoate dehydrogenase (ferredoxin)
   4-Methyl-2-oxopentanoate + CoA + Ferredoxin (oxidized form 4:2) ⇌ CO2 + H+ + Isovaleryl-CoA + Ferredoxin (reduced form 4:2)  (cytosol)

85. 3-methyl-2-oxobutanoate dehydrogenase (ferredoxin)
   3-Methyl-2-oxobutanoate + CoA + Ferredoxin (oxidized form 4:2) ⇌ CO2 + H+ + Isobutyryl-CoA + Ferredoxin (reduced form 4:2)  (cytosol)

86. Xylose isomerase, EC 5.3.1.5
   D-Xylose ⇌ D-Xylulose  (cytosol)
   Genes: WP_092426079.1

87. Xylulokinase, EC 2.7.1.17
   ATP + D-Xylulose → ADP + H+ + D-Xylulose 5-phosphate  (cytosol)
   Genes: WP_092426077.1

88. Gamma-glutamyl-gamma aminobutyric acid dehydrogenase, EC 1.2.1.-
   Gamma-glutamyl-gamma-butyraldehyde + H2O + NADP+ ⇌ Gamma-glutamyl-gamma aminobutyric acid + 2 H+ + NADPH  (cytosol)

89. Gamma-glutamyl-gamma-aminobutyric acid hydrolase, EC 3.5.1.94
   Gamma-glutamyl-gamma aminobutyric acid + H2O → 4-Aminobutanoate + L-Glutamate  (cytosol)
   Genes: WP_092420589.1

90. Gamma glutamyl putrescine synthase, EC 6.3.1.11
   ATP + L-Glutamate + Putrescine → ADP + Gamma-glutamyl-putrescine + H+ + Phosphate  (cytosol)
   Genes: WP_092425634.1

91. Gamma glutamyl putrescine oxidase
   Gamma-glutamyl-putrescine + H2O + O2 → Gamma-glutamyl-gamma-butyraldehyde + Hydrogen peroxide + Ammonium  (cytosol)
   Genes: WP_092425636.1

Genes: WP_092420154.1, WP_092420145.1, WP_092421328.1, WP_092421865.1, WP_092420793.1, WP_092424209.1, WP_092423010.1, WP_092426512.1, WP_092419949.1, WP_092421461.1, WP_092426514.1, WP_092424068.1, WP_092419930.1, WP_092423819.1, WP_092426492.1, WP_092426845.1, WP_092426085.1, WP_092420118.1, WP_092421225.1, WP_092422876.1, WP_092426280.1, WP_092426416.1, WP_092423147.1, WP_092426504.1, WP_092423150.1, WP_092426921.1, WP_092425199.1, WP_092419621.1, WP_092424918.1, WP_092425934.1, WP_092423685.1, WP_092420538.1, WP_092424259.1, WP_092424263.1, WP_092420589.1, WP_092425636.1, WP_092425634.1, WP_092425032.1, WP_092426631.1, WP_092420148.1, WP_092422188.1, WP_092425355.1, WP_092420374.1, WP_092419238.1, WP_092426025.1, WP_092419788.1, WP_092425166.1, WP_092426740.1, WP_092423751.1, WP_092420540.1, WP_092425812.1, WP_092420739.1, WP_092423154.1, WP_092426502.1, WP_092420326.1, WP_092420332.1, WP_092420329.1, WP_092424732.1, WP_092425882.1, WP_092423773.1, WP_092420994.1, WP_092422655.1, WP_092423111.1, WP_092423427.1, WP_092424082.1, WP_092426499.1, WP_092419698.1, WP_092422252.1, WP_092424837.1, WP_092421546.1, WP_092425194.1, WP_092426760.1, WP_092424688.1, WP_092421125.1, WP_092421126.1, WP_092419258.1, WP_092420079.1, WP_092424409.1, WP_092424411.1, WP_092425321.1, WP_092426079.1, WP_092426077.1

Subsystem: Alternate Carbon Metabolism